MapMan bin: Cell wall organisation > pectin > rhamnogalacturonan II > biosynthesis > 2-keto-3-deoxymanno-octulosonic acid (KDO) biosynthesis > KDO-8-phosphate synthase
Species: Petunia axillaris
Database: MapMan bin assignment (PLAZA 5.0)
Identifier: 21.3.3.1.2.2
Parent bin: Cell wall organisation > pectin > rhamnogalacturonan II > biosynthesis > 2-keto-3-deoxymanno-octulosonic acid (KDO) biosynthesis

Genes assigned to this bin (1):
- Peaxi162Scf00616g00418
